Autophagy - animal - Bactrocera dorsalis (oriental fruit fly)
KEGG pathway bdr04140
Organism: Bactrocera dorsalis (oriental fruit fly) (Eukaryotes > Animals > Insects > Diptera)
Projected from a reference pathway through KEGG orthologs, so not all of it need apply to this organism.
Class: Cellular Processes > Transport and catabolism

Autophagy (or macroautophagy) is a cellular catabolic pathway involving in protein degradation, organelle turnover, and non-selective breakdown of cytoplasmic components, which is evolutionarily conserved among eukaryotes and exquisitely regulated. This progress initiates with production of the autophagosome, a double-membrane intracellular structure of reticular origin that engulfs cytoplasmic contents and ultimately fuses with lysosomes for cargo degradation. Autophagy is regulated in response to extra- or intracellular stress and signals such as starvation, growth factor deprivation and ER stress. Constitutive level of autophagy plays an important role in cellular homeostasis and maintains quality control of essential cellular components.

Interactions and regulation (reference wiring, genes placed by orthology):
The complex of 105230971 [IGF1R] + 105231315 [INS] group (105231315 [INS], 105231318 [INS], 105233014 [INS], 105233484 [INS], 109580026 [INS], 105231314 [INS], 125778913 [INS]) activates chico.
The complex of 105230971 [IGF1R] + 105231315 [INS] group indirectly activates Ras85D/Ras64B.
chico activates Pi3K92E/Pi3K21B.
Pi3K92E/Pi3K21B activates Phosphatidylinositol-3,4,5-trisphosphate by phosphorylation.
Phosphatidylinositol-3,4,5-trisphosphate activates Pdk1.
Pdk1 activates Akt by phosphorylation.
Akt inhibits the complex of gig + Tsc1 by phosphorylation.
The complex of gig + Tsc1 inhibits Rheb.
Rheb activates the complex of 105223030 [RAPTOR] + Tor + Lst8.
The complex of 105223030 [RAPTOR] + Tor + Lst8 activates Tap42 and 125778605 [RPS6KB]/105224794 [RPS6KB].
The complex of 105223030 [RAPTOR] + Tor + Lst8 inhibits Atg1 and 105232559 [ATG13] by phosphorylation.
125778605 [RPS6KB]/105224794 [RPS6KB] indirectly inhibits chico.
Tap42 activates mts.
mts inhibits Atg1 by dephosphorylation.
Atg1 activates 105223989 [ATG2], Atg17, 105232559 [ATG13] and Atg6 by phosphorylation.
Atg1 activates Atg14.
Atg1 binds Atg101.
105232559 [ATG13] activates Atg9, Atg14 and Tango5.
105232559 [ATG13] binds Atg17 and Atg101.
Atg17 activates Atg16.
Tango5 activates Atg6.
Atg6 activates Pi3K59F.
Pi3K59F activates 1-Phosphatidyl-D-myo-inositol by phosphorylation.
Atg14 binds Atg6.
105223989 [ATG2] binds Atg18a/105233378 [WIPI1_2]/105229887 [WDR45].
Atg18a/105233378 [WIPI1_2]/105229887 [WDR45] activates Atg16.
Ras85D/Ras64B indirectly activates Pdk1.
Dsor1 activates rl by phosphorylation.
rl activates the complex of gig + Tsc1 by phosphorylation.
Rab8/Rab39 binds GDP.
Rab8/Rab39 binds GTP.
Pkcdelta activates bsk.
BNIP3 inhibits Rheb.
The complex of RagA-B + RagC-D activates the complex of 105223030 [RAPTOR] + Tor + Lst8.
Lst8 binds Tor.
Lkb1 activates AMPKalpha by phosphorylation.
AMPKalpha activates the complex of gig + Tsc1 by phosphorylation.
AMPKalpha inhibits 105223030 [RAPTOR] by phosphorylation.
105223030 [RAPTOR] binds Tor.
105225614 [CAMKK2] activates AMPKalpha by phosphorylation.
105233323 [MAP3K7] activates AMPKalpha by phosphorylation.
Pka-C1 inhibits AMPKalpha, Atg1, 105232559 [ATG13] and Atg8a by phosphorylation.
Itpr inhibits Atg6.
Traf6 activates Atg1 by ubiquitination.
TP53INP activates Tango5 and Atg8a.
Syx17 activates Atg14.
EndoB activates Uvrag and Atg9.
Uvrag indirectly inhibits Atg14.
Uvrag activates Rubicon and Atg6.
Rubicon indirectly inhibits Pi3K59F.
Ire1 indirectly activates bsk.
Gcn2 activates eIF2alpha by phosphorylation.
Dsp1/125780092 [HMGB1] activates Atg6.
Vps15 activates Pi3K59F.
105227489 [MTMR3_4] inhibits 1-Phosphatidyl-1D-myo-inositol 3-phosphate by dephosphorylation.
1-Phosphatidyl-1D-myo-inositol 3-phosphate activates Atg18a/105233378 [WIPI1_2]/105229887 [WDR45] and 105228608 [ZFYVE1].
EDTP inhibits 1-Phosphatidyl-1D-myo-inositol 3-phosphate by dephosphorylation.
Atg7 activates Atg12 and Atg8a.
Atg12 binds Atg5.
Atg10 activates Atg12.
Atg16 binds the complex of Atg5 + Atg12.
The complex of Atg12 + Atg5 + Atg16 activates Atg3.
The complex of Atg12 + Atg5 + Atg16 indirectly activates Atg8a.
Atg3 activates Atg8a.
Atg4b/Atg4a activates Atg8a.
Phosphatidylethanolamine binds Atg8a.
Atg8a binds bchs.
bchs binds RpL40/RpS27A.
Syx17 binds Snap29.
Ykt6 binds Snap29.
Snap29 binds Syx7.
Atg8a binds Epg5, Plekhm1, Vps11 group (Vps11, Vps16A, dor, car, Vps39, lt), Bruce and Grasp65.
Epg5 binds Rab7.
Grasp65 binds Lamp1.
Vps11 group binds Rab7.
Plekhm1 binds Rab7.

Genes:
105231315: uncharacterized protein LOC105231315 [K04526]
105231318: LIRP [K04526]
105233014: probable insulin-like peptide 1 [K04526]
105233484: insulin [K04526]
109580026: LIRP [K04526]
105231314: probable insulin-like peptide 1 [K04526]
125778913: probable insulin-like peptide 1 [K04526]
105230971: insulin-like receptor [K05087; EC 2.7.10.1]
chico (105225362): insulin receptor substrate 1 [K16172]
Pi3K92E (105233251): phosphatidylinositol 4,5-bisphosphate 3-kinase catalytic subunit delta isoform [K00922; EC 2.7.1.153]
Pi3K21B (105229287): phosphatidylinositol 3-kinase regulatory subunit gamma [K02649]
Pdk1 (105225577): 3-phosphoinositide-dependent protein kinase 1 isoform X1 [K06276; EC 2.7.11.1]
Akt (105227086): v-akt murine thymoma viral oncogene homolog 1 [K04456; EC 2.7.11.1]
Ras85D (105229606): ras-like protein 1 [K07827]
Ras64B (105231430): ras-like protein 2 [K07830]
Dsor1 (105224141): dual specificity mitogen-activated protein kinase kinase dSOR1 isoform X1 [K04368; EC 2.7.12.2]
rl (105223761): mitogen-activated protein kinase ERK-A [K04371; EC 2.7.11.24]
gig (105227393): tuberin [K07207]
Tsc1 (105227597): hamartin [K07206]
BNIP3 (105227188): BCL2/adenovirus E1B 19 kDa protein-interacting protein 3 [K15464]
Rheb (105230234): GTP-binding protein Rheb homolog [K07208]
105223030: regulatory-associated protein of mTOR isoform X1 [K07204]
Tor (105222371): target of rapamycin [K07203; EC 2.7.11.1]
Lst8 (105225528): protein LST8 homolog [K08266]
125778605: ribosomal protein S6 kinase beta-2-like [K04688; EC 2.7.11.1]
105224794: ribosomal protein S6 kinase beta-2 [K04688; EC 2.7.11.1]
Tap42 (105223734): immunoglobulin-binding protein 1 [K17606]
mts (105229280): serine/threonine-protein phosphatase PP2A [K04382; EC 3.1.3.16]
Atg1 (105227413): serine/threonine-protein kinase unc-51 isoform X1 [K08269; EC 2.7.11.1]
105232559: autophagy-related protein 13 homolog [K08331]
Atg101 (105225893): autophagy-related protein 101 [K19730]
Atg17 (105229613): RB1-inducible coiled-coil protein 1 [K17589]
105223989: autophagy-related protein 2 homolog B [K17906]
105233378: WD repeat domain phosphoinositide-interacting protein 2 isoform X1 [K17908]
Atg18a (105228007): WD repeat domain phosphoinositide-interacting protein 2 isoform X1 [K17908]
105229887: WD repeat domain phosphoinositide-interacting protein 3 isoform X1 [K22991]
Atg9 (105233114): autophagy-related protein 9A isoform X1 [K17907]
Rab8 (105225600): ras-related protein Rab-8A [K07901]
Rab39 (105225509): ras-related protein Rab-39B [K07925]
IKKepsilon (105225130): serine/threonine-protein kinase TBK1 [K05410; EC 2.7.11.10]
Rab1 (105223128): RAB1A, member RAS oncogene family [K07874]
RagA-B (105231568): ras-related GTP-binding protein A [K16185]
RagC-D (105227299): ras-related GTP-binding protein C [K16186]
Lkb1 (105231025): serine/threonine-protein kinase stk11 isoform X1 [K07298; EC 2.7.11.1]
AMPKalpha (105226170): 5'-AMP-activated protein kinase catalytic subunit alpha-2 [K07198; EC 2.7.11.31]
Pka-C1 (105226771): cAMP-dependent protein kinase catalytic subunit 1 [K04345; EC 2.7.11.11]
Pkcdelta (105228286): putative protein kinase C delta type homolog isoform X2 [K06068; EC 2.7.11.13]
bsk (105229652): stress-activated protein kinase JNK [K04440; EC 2.7.11.24]
Atg6 (105227609): beclin-1-like protein [K08334]
Vps15 (105224502): phosphoinositide 3-kinase regulatory subunit 4 isoform X1 [K08333; EC 2.7.11.1]
Pi3K59F (105227287): phosphatidylinositol 3-kinase catalytic subunit type 3 [K00914; EC 2.7.1.137]
Atg14 (105225833): beclin 1-associated autophagy-related key regulator [K17889]
Traf6 (105232033): TNF receptor-associated factor 6 [K03175; EC 2.3.2.27]
TP53INP (105228197): uncharacterized protein T53i1 isoform X1 [K21247]
Tango5 (105232159): vacuole membrane protein 1 [K21248]
Syx17 (105231340): syntaxin-17 [K08491]
Uvrag (105225265): UV radiation resistance-associated gene protein isoform X1 [K21249]
EndoB (105228435): endophilin-B1 isoform X1 [K11248]
Rubicon (105222875): run domain Beclin-1-interacting and cysteine-rich domain-containing protein [K19330]
105225614: calcium/calmodulin-dependent protein kinase kinase 1 isoform X1 [K07359; EC 2.7.11.17]
105233323: mitogen-activated protein kinase kinase kinase 7 [K04427; EC 2.7.11.25]
Ire1 (105231585): serine/threonine-protein kinase/endoribonuclease IRE1 [K08852; EC 2.7.11.1, 3.1.26.-]
Itpr (105229928): inositol 1,4,5-trisphosphate receptor isoform X1 [K04958]
Dsp1 (105228822): high mobility group protein DSP1 [K10802]
125780092: high mobility group protein DSP1-like isoform X1 [K10802]
Gcn2 (105231013): eIF-2-alpha kinase GCN2 [K16196; EC 2.7.11.1]
eIF2alpha (105233466): eukaryotic translation initiation factor 2 subunit 1 [K03237]
105227489: uncharacterized protein LOC105227489 isoform X1 [K18082; EC 3.1.3.48, 3.1.3.64, 3.1.3.95]
EDTP (105229147): myotubularin-related protein 14 isoform X1 [K18086; EC 3.1.3.64, 3.1.3.95]
105228608: zinc finger FYVE domain-containing protein 1 isoform X1 [K17603]
Atg12 (105227130): autophagy protein 12-like [K08336]
Atg5 (105226856): autophagy protein 5 [K08339]
Atg16 (105229917): autophagy-related protein 16-1 isoform X1 [K17890]
Atg7 (105228940): ubiquitin-like modifier-activating enzyme ATG7 [K08337]
Atg10 (105229129): ubiquitin-like-conjugating enzyme ATG10 [K17888]
Atg3 (105227878): ubiquitin-like-conjugating enzyme ATG3 [K08343]
Atg8a (105232160): gamma-aminobutyric acid receptor-associated protein [K08341]
Atg4b (105225805): cysteine protease ATG4D isoform X1 [K08342; EC 3.4.22.-]
Atg4a (105228783): cysteine protease ATG4B isoform X1 [K08342; EC 3.4.22.-]
bchs (105234246): WD repeat and FYVE domain-containing protein 3 [K22262]
RpL40 (105230763): ubiquitin-60S ribosomal protein L40 [K02927]
RpS27A (105230070): ubiquitin-40S ribosomal protein S27a [K02977]
Snap29 (105228664): synaptosomal-associated protein 29 [K08509]
Ykt6 (105228817): synaptobrevin homolog YKT6 [K08516]
Syx7 (105233428): syntaxin-7 [K08488]
Epg5 (105231703): ectopic P granules protein 5 homolog isoform X1 [K23883]
Plekhm1 (105226311): pleckstrin homology domain-containing family M member 1 [K23282]
Vps11 (105222307): vacuolar protein sorting-associated protein 11 homolog [K20179]
Vps16A (105232503): vacuolar protein sorting-associated protein 16 homolog [K20180]
dor (105222881): vacuolar protein sorting-associated protein 18 homolog [K20181]
car (105222664): vacuolar protein sorting-associated protein 33A [K20182]
Vps39 (105231243): vam6/Vps39-like protein [K20183]
lt (105221814): vacuolar protein sorting-associated protein 41 homolog [K20184]
Bruce (105227039): baculoviral IAP repeat-containing protein 6 isoform X1 [K10586; EC 2.3.2.23]
Grasp65 (105224262): Golgi reassembly-stacking protein 2 [K26797]
Rab7 (105232575): ras-related protein Rab-7a [K07897; EC 3.6.5.2]
Lamp1 (105223306): lysosome-associated membrane glycoprotein 1 [K06528]
105225057: lysosomal aspartic protease [K01379; EC 3.4.23.5]
125775296: lysosomal aspartic protease-like [K01379; EC 3.4.23.5]
105230796: lysosomal aspartic protease [K01379; EC 3.4.23.5]
115066347: lysosomal aspartic protease [K01379; EC 3.4.23.5]
105228703: lysosomal aspartic protease-like [K01379; EC 3.4.23.5]
105228704: lysosomal aspartic protease-like [K01379; EC 3.4.23.5]
105229999: lysosomal aspartic protease [K01379; EC 3.4.23.5]
125779031: lysosomal aspartic protease-like [K01379; EC 3.4.23.5]
125779032: lysosomal aspartic protease-like [K01379; EC 3.4.23.5]
125779033: lysosomal aspartic protease-like [K01379; EC 3.4.23.5]
125779034: lysosomal aspartic protease-like [K01379; EC 3.4.23.5]
125779035: lysosomal aspartic protease-like [K01379; EC 3.4.23.5]
105230792: lysosomal aspartic protease [K01379; EC 3.4.23.5]
105230797: lysosomal aspartic protease [K01379; EC 3.4.23.5]
105230798: lysosomal aspartic protease [K01379; EC 3.4.23.5]
105230799: lysosomal aspartic protease [K01379; EC 3.4.23.5]
105232839: cathepsin L [K01365; EC 3.4.22.15]
105229843: procathepsin L [K01365; EC 3.4.22.15]
CtsB (105228237): cathepsin B [K01363; EC 3.4.22.1]
